One subsystem of EMBL GEMs Domibacillus antri XD80, a genome-scale metabolic model of Domibacillus antri XD80: 69 reactions and 32 genes.
The model file names no subsystems; reactions are grouped by the subsystem or pathway that their identifiers have in BiGG, VMH, KEGG or MetaCyc, so a group may be only a fragment of its pathway.

- (R)-3-Hydroxydodecanoyl-[acyl-carrier protein] → H2O + Trans-Dodec-2-enoyl-[acyl-carrier protein] in the cytosol. 3-hydroxyacyl-[acyl-carrier-protein] dehydratase (n-C12:0) (EC 4.2.1.59), no gene assigned.
- H+ + NADH + Trans-Dodec-2-enoyl-[acyl-carrier protein] → Dodecanoyl-ACP (n-C12:0ACP) + NAD+ in the cytosol. Enoyl-[acyl-carrier-protein] reductase (NADH) (n-C12:0) (EC 2.3.1.-), encoded by WP_075399668.1.
- (R)-3-Hydroxytetradecanoyl-[acyl-carrier protein] → H2O + Trans-Tetradec-2-enoyl-[acyl-carrier protein] in the cytosol. 3-hydroxyacyl-[acyl-carrier-protein] dehydratase (n-C14:0) (EC 4.2.1.59), no gene assigned.
- H+ + NADH + Trans-Tetradec-2-enoyl-[acyl-carrier protein] → Myristoyl-ACP (n-C14:0ACP) + NAD+ in the cytosol. Enoyl-[acyl-carrier-protein] reductase (NADH) (n-C14:0) (EC 2.3.1.-), encoded by WP_075399668.1.
- H+ + Malonyl-[acyl-carrier protein] + Myristoyl-ACP (n-C14:0ACP) → 3-Oxohexadecanoyl-[acyl-carrier protein] + Acyl carrier protein + CO2 in the cytosol. 3-oxoacyl-[acyl-carrier-protein] synthase (n-C16:0) (EC 2.3.1.86), no gene assigned.
- 3-Oxohexadecanoyl-[acyl-carrier protein] + H+ + NADPH ⇌ R-3-hydroxypalmitoyl-[acyl-carrier protein] + NADP+ in the cytosol. 3-oxoacyl-[acyl-carrier-protein] reductase (n-C16:0) (EC 2.3.1.86), encoded by WP_075397375.1 or WP_075397455.1 or WP_075398078.1 or WP_075398578.1.
- R-3-hydroxypalmitoyl-[acyl-carrier protein] → H2O + Trans-Hexadec-2-enoyl-[acyl-carrier protein] in the cytosol. 3-hydroxyacyl-[acyl-carrier-protein] dehydratase (n-C16:0) (EC 4.2.1.59), no gene assigned.
- H+ + NADH + Trans-Hexadec-2-enoyl-[acyl-carrier protein] → NAD+ + Palmitoyl-ACP (n-C16:0ACP) in the cytosol. Enoyl-[acyl-carrier-protein] reductase (NADH) (n-C16:0) (EC 1.3.1.9), encoded by WP_075399668.1.
- Acyl carrier protein + ATP + Hexadecanoate (n-C16:0) → AMP + Palmitoyl-ACP (n-C16:0ACP) + Diphosphate in the cytosol. Acyl-[acyl-carrier-protein] synthetase  (n-C16:0) (EC 6.2.1.20), no gene assigned.
- Acyl carrier protein + ATP + Hexadecenoate (n-C16:1) → AMP + Cis-hexadec-9-enoyl-[acyl-carrier protein] (n-C16:1) + Diphosphate in the cytosol. Acyl-[acyl-carrier-protein] synthetase  (n-C16:1), no gene assigned.
- H+ + Cis-hexadec-9-enoyl-[acyl-carrier protein] (n-C16:1) + Malonyl-[acyl-carrier protein] → 3-oxo-cis-vacc-11-enoyl-[acyl-carrier protein] + Acyl carrier protein + CO2 in the cytosol. 3-oxoacyl-[acyl-carrier-protein] synthase (n-C18:1) (EC 2.3.1.179), no gene assigned.
- 3-oxo-cis-vacc-11-enoyl-[acyl-carrier protein] + H+ + NADPH → (R)-3-hydroxy-cis-vacc-11-enoyl-[acyl-carrier protein] + NADP+ in the cytosol. 3-oxoacyl-[acyl-carrier-protein] reductase (n-C18:1) (EC 1.1.1.100), encoded by WP_075397375.1 or WP_075397455.1 or WP_075398078.1 or WP_075398578.1.
- (R)-3-hydroxy-cis-vacc-11-enoyl-[acyl-carrier protein] → H2O + Trans-3-cis-11-vacceoyl-[acyl-carrier protein] in the cytosol. 3-hydroxyacyl-[acyl-carrier-protein] dehydratase (n-C18:1) (EC 4.2.1.61), no gene assigned.
- H+ + NADH + Trans-3-cis-11-vacceoyl-[acyl-carrier protein] → NAD+ + Cis-octadec-11-enoyl-[acyl-carrier protein] (n-C18:1) in the cytosol. Enoyl-[acyl-carrier-protein] reductase (NADH) (n-C18:1) (EC 1.3.1.9), encoded by WP_075399668.1.
- Acyl carrier protein + ATP + Octadecenoate (n-C18:1) → AMP + Cis-octadec-11-enoyl-[acyl-carrier protein] (n-C18:1) + Diphosphate in the cytosol. Acyl-[acyl-carrier-protein] synthetase  (n-C18:1), no gene assigned.
- Acyl carrier protein + ATP + Octadecanoate (n-C18:0) → AMP + Octadecanoyl-ACP (n-C18:0ACP) + Diphosphate in the cytosol. Acyl-[acyl-carrier-protein] synthetase  (n-C18:0) (EC 6.2.1.20), no gene assigned.
- (R)-3-Hydroxyoctanoyl-[acyl-carrier protein] → H2O + Trans-Oct-2-enoyl-[acyl-carrier protein] in the cytosol. 3-hydroxyacyl-[acyl-carrier-protein] dehydratase (n-C8:0) (EC 4.2.1.59), no gene assigned.
- H+ + NADH + Trans-Oct-2-enoyl-[acyl-carrier protein] → NAD+ + Octanoyl-ACP (n-C8:0ACP) in the cytosol. Enoyl-[acyl-carrier-protein] reductase (NADH) (n-C8:0) (EC 2.3.1.-), encoded by WP_075399668.1.
- 2 D-Alanine + ATP ⇌ ADP + D-Alanyl-D-alanine + H+ + Phosphate in the cytosol. D-alanine-D-alanine ligase (reversible) (EC 6.3.2.4), encoded by WP_075398202.1 or WP_075399129.1.
- D-Alanyl-D-alanine + ATP + UDP-N-acetylmuramoyl-L-alanyl-D-gamma-glutamyl-meso-2,6-diaminopimelate → ADP + H+ + Phosphate + UDP-N-acetylmuramoyl-L-alanyl-D-glutamyl-meso-2,6-diaminopimeloyl-D-alanyl-D-alanine in the cytosol. UDP-N-acetylmuramoyl-L-alanyl-D-glutamyl-meso-2,6-diaminopimeloyl-D-alanyl-D-alanine synthetase (EC 6.3.2.10), encoded by WP_075399128.1.
- Undecaprenyl phosphate + UDP-N-acetylmuramoyl-L-alanyl-D-glutamyl-meso-2,6-diaminopimeloyl-D-alanyl-D-alanine → Undecaprenyl-diphospho-N-acetylmuramoyl-L-alanyl-D-glutamyl-meso-2,6-diaminopimeloyl-D-alanyl-D-alanine + UMP in the cytosol. Phospho-N-acetylmuramoyl-pentapeptide-transferase (meso-2,6-diaminopimelate) (EC 2.7.8.13), encoded by WP_075398206.1.
- UDP-N-acetyl-D-glucosamine + Undecaprenyl-diphospho-N-acetylmuramoyl-L-alanyl-D-glutamyl-meso-2,6-diaminopimeloyl-D-alanyl-D-alanine → H+ + Undecaprenyl-diphospho-N-acetylmuramoyl-(N-acetylglucosamine)-L-ala-D-glu-meso-2,6-diaminopimeloyl-D-ala-D-ala + UDP in the cytosol. UDP-N-acetylglucosamine-N-acetylmuramyl-(pentapeptide)pyrophosphoryl-undecaprenol N-acetylglucosamine transferase (EC 2.4.1.227), encoded by WP_075398204.1 or WP_075399134.1.
- Undecaprenyl-diphospho-N-acetylmuramoyl-(N-acetylglucosamine)-L-ala-D-glu-meso-2,6-diaminopimeloyl-D-ala-D-ala [cytosol] ⇌ Undecaprenyl-diphospho-N-acetylmuramoyl-(N-acetylglucosamine)-L-ala-D-glu-meso-2,6-diaminopimeloyl-D-ala-D-ala [extracellular space]. PBP substrate translocator, no gene assigned.
- Two linked disacharide pentapeptide murein units (uncrosslinked, middle of chain) + Undecaprenyl-diphospho-N-acetylmuramoyl-(N-acetylglucosamine)-L-ala-D-glu-meso-2,6-diaminopimeloyl-D-ala-D-ala → H+ + Three linked disacharide pentapeptide murein units (uncrosslinked, middle of chain) + Undecaprenyl diphosphate in the extracellular space. Murein polymerizing transglycosylase 2 (three linked units), encoded by WP_075397502.1.
- Three linked disacharide pentapeptide murein units (uncrosslinked, middle of chain) → 2 D-Alanine + Three disacharide linked murein units (pentapeptide crosslinked tetrapeptide (A2pm->D-ala) tetrapeptide corsslinked tetrapeptide (A2pm->D-ala)) (middle of chain) in the extracellular space. Murein crosslinking transpeptidase 1A:(A2pm->D-ala) (periplasm), encoded by WP_075397502.1.
- H2O + Three disacharide linked murein units (pentapeptide crosslinked tetrapeptide (A2pm->D-ala) tetrapeptide corsslinked tetrapeptide (A2pm->D-ala)) (middle of chain) → D-Alanine + Three disacharide linked murein units (tetrapeptide crosslinked tetrapeptide (A2pm->D-ala) & tetrapeptide corsslinked tetrapeptide (A2pm->D-ala)) (middle of chain) in the extracellular space. Murein D,D-carboxypeptidase (murein5px4px4p) (periplasm) (EC 3.4.16.4), encoded by WP_075397566.1.
- 2 Undecaprenyl-diphospho-N-acetylmuramoyl-(N-acetylglucosamine)-L-ala-D-glu-meso-2,6-diaminopimeloyl-D-ala-D-ala → 2 H+ + Two linked disacharide pentapeptide murein units (uncrosslinked, middle of chain) + 2 Undecaprenyl diphosphate in the extracellular space. Murein polymerizing transglycosylase, encoded by WP_075397502.1.
- Two linked disacharide pentapeptide murein units (uncrosslinked, middle of chain) → D-Alanine + Two disacharide linked murein units, pentapeptide crosslinked tetrapeptide (A2pm->D-ala) (middle of chain) in the extracellular space. Murein crosslinking transpeptidase 1A:(A2pm->D-ala) (periplasm), encoded by WP_075397502.1.
- H2O + Two disacharide linked murein units, pentapeptide crosslinked tetrapeptide (A2pm->D-ala) (middle of chain) → D-Alanine + Two disacharide linked murein units, tetrapeptide corsslinked tetrapeptide (A2pm->D-ala) (middle of chain) in the extracellular space. Murein D,D-carboxypeptidase (murein5px4p) (periplasm) (EC 3.4.16.4), encoded by WP_075397566.1.
- Two linked disacharide pentapeptide murein units (uncrosslinked, middle of chain) → D-Alanyl-D-alanine + Two disacharide linked murein units, pentapeptide corsslinked tripeptide (A2pm->A2pm) (middle of chain) in the extracellular space. Murein crosslinking transpeptidase 1B:(A2pm->A2pm) (periplasm), encoded by WP_075397502.1.
- H2O + Two linked disacharide pentapeptide murein units (uncrosslinked, middle of chain) → D-Alanine + Two linked disacharide pentapeptide and tetrapeptide murein units (uncrosslinked, middle of chain) in the extracellular space. Murein D,D-carboxypeptidase (murein5p5p) (periplasm) (EC 3.4.16.4), encoded by WP_075397566.1.
- H2O + Two linked disacharide pentapeptide and tetrapeptide murein units (uncrosslinked, middle of chain) → D-Alanine + Two linked disacharide tetrapeptide murein units (uncrosslinked, middle of chain) in the extracellular space. Murein D,D-carboxypeptidase (murein5p4p) (periplasm) (EC 3.4.16.4), encoded by WP_075397566.1.
- ATP [cytosol] + CoA [cytosol] + Dodecanoate (n-C12:0) [periplasm] + H+ [periplasm] → AMP [cytosol] + Dodecanoyl-CoA (n-C12:0CoA) [cytosol] + H+ [cytosol] + Diphosphate [cytosol]. Fatty-acid-CoA ligase (dodecanoate transport via vectoral Co-A coupling), encoded by WP_075398249.1 or WP_075398984.1 or WP_083632479.1.
- ATP [cytosol] + CoA [cytosol] + H+ [periplasm] + Tetradecanoate (n-C14:0) [periplasm] → AMP [cytosol] + H+ [cytosol] + Diphosphate [cytosol] + Tetradecanoyl-CoA (n-C14:0CoA) [cytosol]. Fatty-acid-CoA ligase (tetradecanoate transport via vectoral Co-A coupling), encoded by WP_075398249.1 or WP_075398984.1 or WP_083632479.1.
- H2O + Tetradecanoyl-CoA (n-C14:0CoA) → CoA + H+ + Tetradecanoate (n-C14:0) in the cytosol. Fatty-acid-CoA thioesterase (tetradecanoate) (EC 3.1.2.2), encoded by WP_075397308.1.
- ATP [cytosol] + CoA [cytosol] + H+ [periplasm] + Tetradecenoate (n-C14:1) [periplasm] → AMP [cytosol] + H+ [cytosol] + Diphosphate [cytosol] + Tetradecenoyl-CoA (n-C14:1CoA) [cytosol]. Fatty-acid-CoA ligase (tetradecenoate transport via vectoral Co-A coupling), encoded by WP_075398249.1 or WP_075398984.1 or WP_083632479.1.
- H2O + Tetradecenoyl-CoA (n-C14:1CoA) → CoA + H+ + Tetradecenoate (n-C14:1) in the cytosol. Fatty-acid-CoA thioesterase (tetradecenoate), no gene assigned.
- ATP [cytosol] + CoA [cytosol] + H+ [periplasm] + Hexadecanoate (n-C16:0) [periplasm] → AMP [cytosol] + H+ [cytosol] + Palmitoyl-CoA (n-C16:0CoA) [cytosol] + Diphosphate [cytosol]. Fatty-acid-CoA ligase (hexadecanoate transport via vectoral Co-A coupling), encoded by WP_075398249.1 or WP_075398984.1 or WP_083632479.1.
- H2O + Palmitoyl-CoA (n-C16:0CoA) → CoA + H+ + Hexadecanoate (n-C16:0) in the cytosol. Fatty-acid-CoA thioesterase (hexadecanoate) (EC 3.1.2.22), encoded by WP_075397308.1.
- ATP [cytosol] + CoA [cytosol] + H+ [periplasm] + Hexadecenoate (n-C16:1) [periplasm] → AMP [cytosol] + H+ [cytosol] + Hexadecenoyl-CoA (n-C16:1CoA) [cytosol] + Diphosphate [cytosol]. Fatty-acid-CoA ligase (hexadecenoate transport via vectoral Co-A coupling), encoded by WP_075398249.1 or WP_075398984.1 or WP_083632479.1.
- H2O + Hexadecenoyl-CoA (n-C16:1CoA) → CoA + H+ + Hexadecenoate (n-C16:1) in the cytosol. Fatty-acid-CoA thioesterase (hexadecenoate), encoded by WP_075397308.1.
- ATP [cytosol] + CoA [cytosol] + H+ [periplasm] + Octadecanoate (n-C18:0) [periplasm] → AMP [cytosol] + H+ [cytosol] + Diphosphate [cytosol] + Stearoyl-CoA (n-C18:0CoA) [cytosol]. Fatty-acid-CoA ligase (octadecanoate transport via vectoral Co-A coupling), encoded by WP_075398249.1 or WP_075398984.1 or WP_083632479.1.
- ATP [cytosol] + CoA [cytosol] + H+ [periplasm] + Octadecenoate (n-C18:1) [periplasm] → AMP [cytosol] + H+ [cytosol] + Octadecenoyl-CoA (n-C18:1CoA) [cytosol] + Diphosphate [cytosol]. Fatty-acid-CoA ligase (octadecenoate transport via vectoral Co-A coupling), encoded by WP_075398249.1 or WP_075398984.1 or WP_083632479.1.
- ATP [cytosol] + CoA [cytosol] + H+ [periplasm] + Hexanoate (n-C6:0) [periplasm] → AMP [cytosol] + H+ [cytosol] + Hexanoyl-CoA (n-C6:0CoA) [cytosol] + Diphosphate [cytosol]. Fatty-acid-CoA ligase (hexanoate transport via vectoral Co-A coupling), encoded by WP_075398249.1 or WP_075398984.1 or WP_083632479.1.
- Acetyl-CoA + D-Glucosamine 1-phosphate → N-Acetyl-D-glucosamine 1-phosphate + CoA + H+ in the cytosol. Glucosamine-1-phosphate N-acetyltransferase (EC 2.3.1.157), encoded by WP_075396695.1.
- N-Acetyl-D-glucosamine 1-phosphate + H+ + UTP → Diphosphate + UDP-N-acetyl-D-glucosamine in the cytosol. UDP-N-acetylglucosamine diphosphorylase (EC 2.7.7.23), encoded by WP_075396695.1.
- Phosphoenolpyruvate + UDP-N-acetyl-D-glucosamine → Phosphate + UDP-N-acetyl-3-O-(1-carboxyvinyl)-D-glucosamine in the cytosol. UDP-N-acetylglucosamine 1-carboxyvinyltransferase (EC 2.5.1.7), encoded by WP_075396974.1 or WP_075397003.1.
- H+ + NADPH + UDP-N-acetyl-3-O-(1-carboxyvinyl)-D-glucosamine → NADP+ + UDP-N-acetylmuramate in the cytosol. UDP-N-acetylenolpyruvoylglucosamine reductase (EC 1.3.1.98), encoded by WP_075398203.1.
- L-Alanine + ATP + UDP-N-acetylmuramate → ADP + H+ + Phosphate + UDP-N-acetylmuramoyl-L-alanine in the cytosol. UDP-N-acetylmuramoyl-L-alanine synthetase (EC 6.3.2.8), encoded by WP_075398324.1.
- ATP + D-Glutamate + UDP-N-acetylmuramoyl-L-alanine → ADP + H+ + Phosphate + UDP-N-acetylmuramoyl-L-alanyl-D-glutamate in the cytosol. UDP-N-acetylmuramoyl-L-alanyl-D-glutamate synthetase (EC 6.3.2.9), encoded by WP_075398205.1.
- Meso-2,6-Diaminoheptanedioate + ATP + UDP-N-acetylmuramoyl-L-alanyl-D-glutamate → ADP + H+ + Phosphate + UDP-N-acetylmuramoyl-L-alanyl-D-gamma-glutamyl-meso-2,6-diaminopimelate in the cytosol. UDP-N-acetylmuramoyl-L-alanyl-D-glutamyl-meso-2,6-diaminopimelate synthetase (EC 6.3.2.13), encoded by WP_075398207.1.
- CTP + D-Glucose 1-phosphate + H+ ⇌ Diphosphate + CDP-glucose in the cytosol. Alpha-D-glucose cytidylyltransferase (EC 2.7.7.33), no gene assigned.
- CDP-glucose → H2O + CDP-4-dehydro-6-deoxy-D-glucose in the cytosol. CDP glucose 4 6 dehydratase (EC 4.2.1.45), no gene assigned.
- H+ + NADH + CDP-4-dehydro-6-deoxy-D-glucose → H2O + NAD+ + CDP-4-dehydro-3-6-dideoxy-D-glucose in the cytosol. CDP 4 dehydro 6 deoxyglucose reductase, no gene assigned.
- H+ + NADH + CDP-4-dehydro-3-6-dideoxy-D-glucose → NAD+ + CDP-abequose in the cytosol. CDP abequose synthase, no gene assigned.
- DTTP + D-Glucose 1-phosphate + H+ → DTDPglucose + Diphosphate in the cytosol. Glucose-1-phosphate thymidylyltransferase (EC 2.7.7.24), no gene assigned.
- DTDPglucose → DTDP-4-dehydro-6-deoxy-D-glucose + H2O in the cytosol. DTDPglucose 4,6-dehydratase (EC 4.2.1.46), encoded by WP_075396850.1.
- DTDP-4-dehydro-6-deoxy-D-glucose → DTDP-4-dehydro-6-deoxy-L-mannose in the cytosol. DTDP-4-dehydrorhamnose 3,5-epimerase (EC 5.1.3.13), no gene assigned.
- DTDP-4-dehydro-6-deoxy-L-mannose + H+ + NADPH → DTDP-L-rhamnose + NADP+ in the cytosol. DTDP-4-dehydrorhamnose reductase (EC 1.1.1.133), no gene assigned.
- D-Glucose 1-phosphate + H+ + UTP → Diphosphate + UDPglucose in the cytosol. UTP-glucose-1-phosphate uridylyltransferase (irreversible) (EC 2.7.7.9), no gene assigned.
- D-Fructose 6-phosphate + L-Glutamine → D-Glucosamine 6-phosphate + L-Glutamate in the cytosol. Glutamine-fructose-6-phosphate transaminase (EC 2.6.1.16), encoded by WP_075399560.1.
- D-Glucosamine 1-phosphate ⇌ D-Glucosamine 6-phosphate in the cytosol. Phosphoglucosamine mutase (EC 5.4.2.10), encoded by WP_075399565.1.
- D-Glutamate ⇌ L-Glutamate in the cytosol. Glutamate racemase (EC 5.1.1.3), encoded by WP_075398235.1.
- H2O + Two linked disacharide pentapeptide and tripeptide murein units (uncrosslinked, middle of chain) → D-Alanine + Two linked disacharide tetrapeptide and tripeptide murein units (uncrosslinked, middle of chain) in the extracellular space. Murein D,D-carboxypeptidase (murein5p3p) (periplasm) (EC 3.4.16.4), encoded by WP_075397566.1.
- H2O + 1D-myo-Inositol 1-phosphate → Myo-Inositol + Phosphate in the cytosol. Myo-inositol 1-phosphatase (EC 3.1.3.25), encoded by WP_075398844.1 or WP_075399766.1.
- Acetyl-CoA + Undecaprenyl diphosphate galactose-rhamnose-mannose-abequose → CoA + Undecaprenyl diphosphate galactose-rhamnose-mannose-abequose-acetyl in the cytosol. O-antigen Acetyl-Transferase, no gene assigned.
- H2O + Undecaprenyl diphosphate → H+ + Phosphate + Undecaprenyl phosphate in the cytosol. Undecaprenyl-diphosphatase, encoded by WP_075396738.1.
- GDP-D-mannose + H2O → GMP + 2 H+ + D-Mannose 1-phosphate in the cytosol. GDP-mannose phyrophosphatase (EC 3.6.1.21), no gene assigned.
- GDP + H+ + D-Mannose 1-phosphate → GDP-D-mannose + Phosphate in the cytosol. Mannose-1-phosphate guanylyltransferase (GDP) (EC 2.7.7.22), encoded by WP_075397652.1.

Subsystem: Cell Envelope Biosynthesis